Various types of N-glycan biosynthesis - Montipora foliosa
KEGG pathway mfoo00513
Organism: Montipora foliosa (Eukaryotes > Animals > other Eumetazoa > Cnidarians)
Derived from the reference map by orthology, which does not show that the pathway is active here.
Only part of this genome's gene assignments is listed here.
Class: Metabolism > Glycan biosynthesis and metabolism

Reactions:
- (Glc)3 (GlcNAc)2 (Man)9 (PP-Dol)1 + Protein asparagine => Dolichyl diphosphate + (Glc)3 (GlcNAc)2 (Man)9 (Asn)1. Protein asparagine + G00008 <=> Dolichyl diphosphate + G00009 (R05976, EC 2.4.99.18). Catalysed by dolichyl-diphosphooligosaccharide---protein glycosyltransferase: 138004355; dolichyl-diphosphooligosaccharide---protein glycosyltransferase subunit 1 (ribophorin I): 138000496; dolichyl-diphosphooligosaccharide---protein glycosyltransferase subunit 2 (ribophorin II): 138004481; dolichyl-diphosphooligosaccharide---protein glycosyltransferase subunit MAGT1/TUSC3: 137999571; oligosaccharyltransferase complex subunit OSTC: 138007490; dolichyl-diphosphooligosaccharide--protein glycosyltransferase subunit KCP2: 137992000.
- (GlcNAc)2 (Man)9 (Asn)1 => (GlcNAc)2 (Man)8 (Asn)1. H2O + G00011 <=> D-Mannose + G10694 (R06722, EC 3.2.1.209). Catalysed by endoplasmic reticulum Man9GlcNAc2 1,2-alpha-mannosidase: 137993374.
- (GlcNAc)2 (Man)8 (Asn)1 => (GlcNAc)2 (Man)5 (Asn)1. G10694 + 3 H2O <=> G00012 + 3 D-Mannose (R12479, EC 3.2.1.113). Catalysed by mannosyl-oligosaccharide alpha-1,2-mannosidase: 137996928.
- (GlcNAc)2 (Man)5 (Asn)1 => (GlcNAc)3 (Man)5 (Asn)1. UDP-N-acetyl-D-glucosamine + G00012 <=> UDP + G00013 (R05983, EC 2.4.1.101). Catalysed by alpha-1,3-mannosyl-glycoprotein beta-1,2-N-acetylglucosaminyltransferase: 137984267.
- (GlcNAc)3 (Man)5 (Asn)1 => (GlcNAc)3 (Man)3 (Asn)1. G00013 + 2 H2O <=> G00014 + 2 alpha-D-Mannose (R05984, EC 3.2.1.114). Catalysed by alpha-mannosidase II: 138007675.
- (GlcNAc)3 (Man)3 (Asn)1 => (GlcNAc)4 (Man)3 (Asn)1. UDP-N-acetyl-D-glucosamine + G00014 <=> UDP + G00015 (R05985, EC 2.4.1.143). Catalysed by alpha-1,6-mannosyl-glycoprotein beta-1,2-N-acetylglucosaminyltransferase: 138006694.
- (GlcNAc)4 (Man)3 (Asn)1 => Core fucose. GDP-L-fucose + G00015 <=> GDP + Core fucose (R05988, EC 2.4.1.68). Catalysed by glycoprotein 6-alpha-L-fucosyltransferase: 137984751.
- (GlcNAc)4 (Man)3 (Xyl)1 (Asn)1 => (GlcNAc)4 (LFuc)1 (Man)3 (Xyl)1 (Asn)1. GDP-L-fucose + G00179 <=> GDP + G13056 (R09318, EC 2.4.1.214). Catalysed by glycoprotein 3-alpha-L-fucosyltransferase: 138008995.
- (GlcNAc)3 (Man)3 (Asn)1 => (GlcNAc)3 (LFuc)1 (Man)3 (Asn)1. GDP-L-fucose + G00014 <=> GDP + G10770 (R09319, EC 2.4.1.68). Catalysed by glycoprotein 6-alpha-L-fucosyltransferase: 137984751.
- (GlcNAc)3 (LFuc)1 (Man)3 (Asn)1 => (GlcNAc)3 (LFuc)2 (Man)3. GDP-L-fucose + G10770 <=> GDP + G05477 (R11318, EC 2.4.1.214). Catalysed by glycoprotein 3-alpha-L-fucosyltransferase: 138008995.
- UDP-N-acetyl-D-glucosamine + N-Acetyl-D-glucosaminyldiphosphodolichol <=> UDP + N,N'-Chitobiosyldiphosphodolichol (R05970, EC 2.4.1.141). Catalysed by beta-1,4-N-acetylglucosaminyltransferase: 138008301; beta-1,4-N-acetylglucosaminyltransferase: 137973833.
- GDP-D-mannose + N,N'-Chitobiosyldiphosphodolichol <=> GDP + G00003 (R05972, EC 2.4.1.142). Catalysed by beta-1,4-mannosyltransferase: 137970740.
- GDP-D-mannose + G00003 <=> GDP + G00004 (R05973, EC 2.4.1.132). Catalysed by alpha-1,3/alpha-1,6-mannosyltransferase: 137972993.
- UDP-N-acetyl-D-glucosamine + G00015 <=> UDP + G00020 (R05987, EC 2.4.1.145). Catalysed by alpha-1,3-mannosylglycoprotein beta-1,4-N-acetylglucosaminyltransferase A/B: 138000061.
- G00005 + GDP-D-mannose <=> G10526 + GDP (R06127, EC 2.4.1.131). Catalysed by alpha-1,2-mannosyltransferase: 137999209.
- G10526 + GDP-D-mannose <=> G00006 + GDP (R06128, EC 2.4.1.131). Catalysed by alpha-1,2-mannosyltransferase: 137999209.
- GDP-D-mannose + G00004 <=> GDP + G00005 (R06238, EC 2.4.1.257). Catalysed by alpha-1,3/alpha-1,6-mannosyltransferase: 137972993.
- Dolichyl phosphate D-mannose + G00006 <=> Dolichyl phosphate + G10595 (R06258, EC 2.4.1.258). Catalysed by alpha-1,3-mannosyltransferase: 137997896.
- Dolichyl phosphate D-mannose + G10596 <=> Dolichyl phosphate + G10597 (R06260, EC 2.4.1.260). Catalysed by alpha-1,6-mannosyltransferase: 138011422.
- Dolichyl phosphate D-mannose + G10597 <=> Dolichyl phosphate + G00007 (R06261, EC 2.4.1.261). Catalysed by alpha-1,2-mannosyltransferase: 137983274.

Interactions and regulation (reference wiring, genes placed by orthology):
- 137993374 [MAN1B] is linked to 137996928 [MAN1A_C] (relation type not given).
- 137996928 [MAN1A_C] is linked to 137984267 [MGAT1] (relation type not given).
- 137984267 [MGAT1] is linked to 138007675 [MAN2] (relation type not given).
- 138007675 [MAN2] is linked to 138006694 [MGAT2] (relation type not given).
- 138008995 [glycoprotein 3-alpha-L-fucosyltransferase] is linked to 138003919 [HEXA_B] (relation type not given).

Other genes on the map:
- 138003919: beta-hexosaminidase-like isoform X1 [K12373; EC 3.2.1.52]
- 137978980: alpha-1,3-mannosyl-glycoprotein 4-beta-N-acetylglucosaminyltransferase C-like [K13748; EC 2.4.1.201, 2.4.1.145]
